Organism: Labeo rohita. Proteins placed by automatic annotation (unreviewed entries).

Member: N-acylneuraminate cytidylyltransferase (EC 2.7.7.43). Genes: ROHU_035601 (A0A498LJ76), ROHU_029986 (A0A498LT03), ROHU_026553 (A0A498MFF8), ROHU_025639 (A0A498MM16), ROHU_019335 (A0A498N9E4), ROHU_019337 (A0A498N9L2), ROHU_019338 (A0A498NE42), ROHU_003260 (A0A498NVS5)
  an N-acylneuraminate + CTP = a CMP-N-acyl-beta-neuraminate + diphosphate [RHEA:11344]
Member: CMP-N-acetylneuraminate monooxygenase (EC 1.14.18.2). Genes: ROHU_020274 (A0A498N4Z7), ROHU_020268 (A0A498NDB4), ROHU_000879 (A0A498P254), ROHU_000883 (A0A498P597)
  CMP-N-acetyl-beta-neuraminate + 2 Fe(II)-[cytochrome b5] + O2 + 2 H(+) = CMP-N-glycoloyl-beta-neuraminate + 2 Fe(III)-[cytochrome b5] + H2O [RHEA:16145]

Pathway: N-acetylneuraminate metabolism (amino-sugar metabolism) in Labeo rohita.
